Organism: Psychrobacillus insolitus. Proteins placed by automatic annotation (unreviewed entries).

Sub-pathway: L-histidine from 5-phospho-alpha-D-ribose 1-diphosphate
Step 1 of 9: ATP phosphoribosyltransferase (EC 2.4.2.17). Genes: hisG (C7437_103136, A0A2W7MEZ5)
  1-(5-phospho-beta-D-ribosyl)-ATP + diphosphate = 5-phospho-alpha-D-ribose 1-diphosphate + ATP [RHEA:18473]
Step 3 of 9: phosphoribosyl-AMP cyclohydrolase (EC 3.5.4.19); phosphoribosyl-ATP diphosphatase (EC 3.6.1.31). Genes: hisI (C7437_103131, A0A2W7MFS2)
  1-(5-phospho-beta-D-ribosyl)-5'-AMP + H2O = 1-(5-phospho-beta-D-ribosyl)-5-[(5-phospho-beta-D-ribosylamino)methylideneamino]imidazole-4-carboxamide [RHEA:20049]
  1-(5-phospho-beta-D-ribosyl)-ATP + H2O = 1-(5-phospho-beta-D-ribosyl)-5'-AMP + diphosphate + H(+) [RHEA:22828]
Step 4 of 9: 1-(5-phosphoribosyl)-5-[(5-phosphoribosylamino)methylideneamino]imidazole-4-carboxamide isomerase (EC 5.3.1.16). Genes: hisA (C7437_103133, A0A2W7N675)
  1-(5-phospho-beta-D-ribosyl)-5-[(5-phospho-beta-D-ribosylamino)methylideneamino]imidazole-4-carboxamide = 5-[(5-phospho-1-deoxy-D-ribulos-1-ylimino)methylamino]-1-(5-phospho-beta-D-ribosyl)imidazole-4-carboxamide [RHEA:15469]
Step 5 of 9: imidazole glycerol-phosphate synthase (EC 4.3.2.10). Genes: hisF (C7437_103132, A0A2W7MHX9), hisF (C7437_101758, A0A2W7MMA2)
  5-[(5-phospho-1-deoxy-D-ribulos-1-ylimino)methylamino]-1-(5-phospho-beta-D-ribosyl)imidazole-4-carboxamide + L-glutamine = D-erythro-1-(imidazol-4-yl)glycerol 3-phosphate + 5-amino-1-(5-phospho-beta-D-ribosyl)imidazole-4-carboxamide + L-glutamate + H(+) [RHEA:24793]
Step 5 of 9: imidazole glycerol-phosphate synthase (EC 4.3.2.10); glutaminase (EC 3.5.1.2). Genes: hisH (C7437_101759, A0A2W7NAY4)
  5-[(5-phospho-1-deoxy-D-ribulos-1-ylimino)methylamino]-1-(5-phospho-beta-D-ribosyl)imidazole-4-carboxamide + L-glutamine = D-erythro-1-(imidazol-4-yl)glycerol 3-phosphate + 5-amino-1-(5-phospho-beta-D-ribosyl)imidazole-4-carboxamide + L-glutamate + H(+) [RHEA:24793]
  L-glutamine + H2O = L-glutamate + NH4(+) [RHEA:15889]
Step 6 of 9: imidazoleglycerol-phosphate dehydratase (EC 4.2.1.19). Genes: hisB (C7437_103134, A0A2W7MH08)
  D-erythro-1-(imidazol-4-yl)glycerol 3-phosphate = 3-(imidazol-4-yl)-2-oxopropyl phosphate + H2O [RHEA:11040]
Step 7 of 9: histidinol-phosphate transaminase (EC 2.6.1.9). Genes: hisC (C7437_101822, A0A2W7MV62)
  L-histidinol phosphate + 2-oxoglutarate = 3-(imidazol-4-yl)-2-oxopropyl phosphate + L-glutamate [RHEA:23744]
Step 8 of 9: histidinol-phosphatase (EC 3.1.3.15). Genes: C7437_10142 (A0A2W7MSY4)
  L-histidinol phosphate + H2O = L-histidinol + phosphate [RHEA:14465]
Step 9 of 9: histidinol dehydrogenase (EC 1.1.1.23). Genes: hisD (C7437_103135, A0A2W7MQF9)
  L-histidinol + 2 NAD(+) + H2O = L-histidine + 2 NADH + 3 H(+) [RHEA:20641]

Not placed at a step:
Other members. Genes: hisZ (C7437_103137, A0A2W7N265)

Pathway: L-histidine biosynthesis (amino-acid biosynthesis) in Psychrobacillus insolitus.
